RNA processing > pre-mRNA splicing > spliceosome-associated non-snRNP MOS4-associated complex (MAC) > core components > component MAC3
Utricularia gibba, MapMan bin assignment (PLAZA 5.0)

Identifier: 16.2.5.1.4
Parent bin: RNA processing > pre-mRNA splicing > spliceosome-associated non-snRNP MOS4-associated complex (MAC) > core components

Genes assigned to this bin (1):
- unitig_736.g22486
